Organism: Sinorhizobium terangae. Proteins placed by automatic annotation (unreviewed entries).

Sub-pathway: dimethylallyl diphosphate from (2E)-4-hydroxy-3-methylbutenyl diphosphate
Step 1 of 1: 4-hydroxy-3-methylbut-2-enyl diphosphate reductase (EC 1.17.7.4). Genes: ispH (GHK62_28095, A0A6N7LME8)
  isopentenyl diphosphate + 2 oxidized [2Fe-2S]-[ferredoxin] + H2O = (2E)-4-hydroxy-3-methylbut-2-enyl diphosphate + 2 reduced [2Fe-2S]-[ferredoxin] + 2 H(+) [RHEA:24488]
  dimethylallyl diphosphate + 2 oxidized [2Fe-2S]-[ferredoxin] + H2O = (2E)-4-hydroxy-3-methylbut-2-enyl diphosphate + 2 reduced [2Fe-2S]-[ferredoxin] + 2 H(+) [RHEA:24825]

Pathway: dimethylallyl diphosphate biosynthesis (isoprenoid biosynthesis) in Sinorhizobium terangae.
